L-leucine biosynthesis in Dyadobacter luteus

Class: Amino-acid biosynthesis. Proteins placed by automatic annotation (unreviewed entries).

Sub-pathway: L-leucine from 3-methyl-2-oxobutanoate
Step 2 of 4: 3-isopropylmalate dehydratase (EC 4.2.1.33). Genes: leuC (DSL64_15065, A0A3D8Y9Y9), leuD (DSL64_15075, A0A3D8YDC7)
  (2R,3S)-3-isopropylmalate = (2S)-2-isopropylmalate [RHEA:32287]
Step 3 of 4: 3-isopropylmalate dehydrogenase (EC 1.1.1.85). Genes: leuB (DSL64_15095, A0A3D8Y9Z9)
  (2R,3S)-3-isopropylmalate + NAD(+) = 4-methyl-2-oxopentanoate + CO2 + NADH [RHEA:32271]
Step 4 of 4: branched-chain-amino-acid transaminase (EC 2.6.1.42). Genes: DSL64_08735 (A0A3D8YD17)
  L-isoleucine + 2-oxoglutarate = (S)-3-methyl-2-oxopentanoate + L-glutamate [RHEA:24801]
  L-valine + 2-oxoglutarate = 3-methyl-2-oxobutanoate + L-glutamate [RHEA:24813]
  L-leucine + 2-oxoglutarate = 4-methyl-2-oxopentanoate + L-glutamate [RHEA:18321]
